Pathway: Pentose and glucuronate interconversions - Granulosicoccus antarcticus
KEGG pathway gai00040
Organism: Granulosicoccus antarcticus (Prokaryotes > Bacteria > other Gammaproteobacteria > Granulosicoccus)
The steps and any description are KEGG's general ones. This genome's genes are matched to them by orthology.
Class: Metabolism > Carbohydrate metabolism

Glucuronate degradation, glucuronate => pyruvate + glyceraldehyde-3P (module M00061, complete in this genome):
1) D-Glucuronate <=> D-Fructuronate (R01482, EC 5.3.1.12). Catalysed by glucuronate isomerase: uxaC (IMCC3135_01600).
2) D-Fructuronate <=> D-Mannonate. D-Mannonate + NAD+ <=> D-Fructuronate + NADH + H+ (R02454, EC 1.1.1.57). Catalysed by fructuronate reductase: por (IMCC3135_08855).
3) D-Mannonate <=> 2-Dehydro-3-deoxy-D-gluconate. D-Mannonate <=> 2-Dehydro-3-deoxy-D-gluconate + H2O (R05606, EC 4.2.1.8). Catalysed by mannonate dehydratase: uxuA (IMCC3135_26670); mannonate dehydratase: rspA (IMCC3135_05530).
4) 2-Dehydro-3-deoxy-D-gluconate <=> 2-Dehydro-3-deoxy-6-phospho-D-gluconate. ATP + 2-Dehydro-3-deoxy-D-gluconate <=> ADP + 2-Dehydro-3-deoxy-6-phospho-D-gluconate (R01541, EC 2.7.1.45). Catalysed by 2-dehydro-3-deoxygluconokinase: kdgK_1 (IMCC3135_06030).
5) 2-Dehydro-3-deoxy-6-phospho-D-gluconate <=> Pyruvate + D-Glyceraldehyde 3-phosphate. 2-Dehydro-3-deoxy-6-phospho-D-gluconate <=> D-Glyceraldehyde 3-phosphate + Pyruvate (R05605, EC 4.1.2.14). Catalysed by 2-dehydro-3-deoxyphosphogluconate aldolase / (4S)-4-hydroxy-2-oxoglutarate aldolase: eda (IMCC3135_14345).

Further reactions:
* UDP-glucose <=> UDP-glucuronate. UDP-glucose + H2O + 2 NAD+ <=> UDP-glucuronate + 2 NADH + 2 H+ (R00286, EC 1.1.1.22). Catalysed by UDPglucose 6-dehydrogenase: rkpK (IMCC3135_22285).
* D-Xylulose <=> D-Xylulose 5-phosphate. ATP + D-Xylulose <=> ADP + D-Xylulose 5-phosphate (R01639, EC 2.7.1.17). Catalysed by xylulokinase: xylB_3 (IMCC3135_21585).
* D-Glucose 1-phosphate => UDP-glucose. UTP + D-Glucose 1-phosphate <=> Diphosphate + UDP-glucose (R00289, EC 2.7.7.9). Catalysed by UTP--glucose-1-phosphate uridylyltransferase: gtaB_2 (IMCC3135_24990).
* D-Galacturonate <=> D-Tagaturonate (R01983, EC 5.3.1.12). Catalysed by glucuronate isomerase: uxaC.
* D-Tagaturonate => D-Altronate. D-Altronate + NAD+ <=> D-Tagaturonate + NADH + H+ (R02555, EC 1.1.1.58). Catalysed by tagaturonate reductase: uxaB (IMCC3135_09515).
* L-Xylulose <=> L-Lyxose (R01906, EC 5.3.1.-). Catalysed by L-rhamnose isomerase / sugar isomerase: IMCC3135_20970.
* D-Xylose => D-Xylonolactone. D-Xylose + NAD+ <=> D-Xylonolactone + NADH + H+ (R01429, EC 1.1.1.175). Catalysed by D-xylose 1-dehydrogenase: xylB_1 (IMCC3135_16700).
* D-Xylonate <=> 2-Dehydro-3-deoxy-D-xylonate. D-Xylonate <=> 2-Dehydro-3-deoxy-D-xylonate + H2O (R02429, EC 4.2.1.82). Catalysed by xylonate dehydratase: araC (IMCC3135_07325).
* 2,5-Dioxopentanoate => 2-Oxoglutarate. 2,5-Dioxopentanoate + NADP+ + H2O <=> 2-Oxoglutarate + NADPH + H+ (R00264, EC 1.2.1.26). Catalysed by 2,5-dioxopentanoate dehydrogenase: aldH (IMCC3135_03895), IMCC3135_19125.
* 2,5-Dioxopentanoate => 2-Oxoglutarate. 2,5-Dioxopentanoate + NAD+ + H2O <=> 2-Oxoglutarate + NADH + H+ (R11768, EC 1.2.1.-). Catalysed by alpha-ketoglutaric semialdehyde dehydrogenase: aldHT (IMCC3135_02460).
* D-Xylose <=> D-Xylulose (R01432, EC 5.3.1.5). Catalysed by xylose isomerase: xylA_1 (IMCC3135_19470), xylA_2 (IMCC3135_31305).
* 5-Dehydro-4-deoxy-D-glucuronate <=> (4S)-4,6-Dihydroxy-2,5-dioxohexanoate (R04383, EC 5.3.1.17). Catalysed by 4-deoxy-L-threo-5-hexosulose-uronate ketol-isomerase: kduI1 (IMCC3135_20265).
* 2-Dehydro-3-deoxy-D-gluconate <=> (4S)-4,6-Dihydroxy-2,5-dioxohexanoate. 2-Dehydro-3-deoxy-D-gluconate + NAD+ <=> (4S)-4,6-Dihydroxy-2,5-dioxohexanoate + NADH + H+ (R01542, EC 1.1.1.127). Catalysed by 2-dehydro-3-deoxy-D-gluconate 5-dehydrogenase: kduD_1 (IMCC3135_20270).
* D-Ribulose 5-phosphate <=> D-Xylulose 5-phosphate (R01529, EC 5.1.3.1). Catalysed by ribulose-phosphate 3-epimerase: rpe (IMCC3135_04545).
* Ribitol <=> D-Ribulose. Ribitol + NAD+ <=> D-Ribulose + NADH + H+ (R01895, EC 1.1.1.56). Catalysed by ribitol 2-dehydrogenase: rbtD (IMCC3135_30840).

Modules complete in this genome:
* Glucuronate degradation, glucuronate => pyruvate + glyceraldehyde-3P (M00061)
